AGORA2 Lachnospiraceae nov ERR171267: Galactose metabolism
Organism: Lachnospiraceae nov ERR171267
4 reactions and 25 genes.
Reactions are grouped by the subsystem they have in other AGORA2 strains.

1. b-galactosidase (LACZ), EC 3.2.1.23
   H2O + Lactose => D-Galactose + D-glucose  (cytoplasm)
   Genes: ERR171267.contigs.RAST.CDS.2106 or ERR171267.contigs.RAST.CDS.2502 or ERR171267.contigs.RAST.CDS.5251 or ERR171267.contigs.RAST.CDS.3419 or ERR171267.contigs.RAST.CDS.2904 or ERR171267.contigs.RAST.CDS.1461 or ERR171267.contigs.RAST.CDS.3542 or ERR171267.contigs.RAST.CDS.2896 or ERR171267.contigs.RAST.CDS.6149 or ERR171267.contigs.RAST.CDS.6373 or ERR171267.contigs.RAST.CDS.2326 or ERR171267.contigs.RAST.CDS.6489 or ERR171267.contigs.RAST.CDS.5252 or ERR171267.contigs.RAST.CDS.4285 or ERR171267.contigs.RAST.CDS.7251 or ERR171267.contigs.RAST.CDS.2511

2. Galactokinase (GALK), EC 2.7.1.6
   ATP + D-Galactose => ADP + D-galactopyranose 1-phosphate + H+  (cytoplasm)
   Genes: ERR171267.contigs.RAST.CDS.5344

3. Galactose-1-Phosphate Uridylyltransferase (GALT), EC 2.7.7.10, 2.7.7.64
   D-galactopyranose 1-phosphate + H+ + UTP <=> Diphosphate + UDP-D-galactose(2-)  (cytoplasm)
   Genes: ERR171267.contigs.RAST.CDS.6665

4. UDPglucose 4-Epimerase (UDPG4E), EC 5.1.3.2
   UDPglucose <=> UDP-D-galactose(2-)  (cytoplasm)
   Genes: ERR171267.contigs.RAST.CDS.853 or ERR171267.contigs.RAST.CDS.851 or ERR171267.contigs.RAST.CDS.2178 or ERR171267.contigs.RAST.CDS.5648 or ERR171267.contigs.RAST.CDS.2743 or ERR171267.contigs.RAST.CDS.6395 or ERR171267.contigs.RAST.CDS.7101

Genes: ERR171267.contigs.RAST.CDS.5344, ERR171267.contigs.RAST.CDS.6665, ERR171267.contigs.RAST.CDS.2106, ERR171267.contigs.RAST.CDS.2502, ERR171267.contigs.RAST.CDS.5251, ERR171267.contigs.RAST.CDS.3419, ERR171267.contigs.RAST.CDS.2904, ERR171267.contigs.RAST.CDS.1461, ERR171267.contigs.RAST.CDS.3542, ERR171267.contigs.RAST.CDS.2896, ERR171267.contigs.RAST.CDS.6149, ERR171267.contigs.RAST.CDS.6373, ERR171267.contigs.RAST.CDS.2326, ERR171267.contigs.RAST.CDS.6489, ERR171267.contigs.RAST.CDS.5252, ERR171267.contigs.RAST.CDS.4285, ERR171267.contigs.RAST.CDS.7251, ERR171267.contigs.RAST.CDS.2511, ERR171267.contigs.RAST.CDS.853, ERR171267.contigs.RAST.CDS.851, ERR171267.contigs.RAST.CDS.2178, ERR171267.contigs.RAST.CDS.5648, ERR171267.contigs.RAST.CDS.2743, ERR171267.contigs.RAST.CDS.6395, ERR171267.contigs.RAST.CDS.7101